A KEGG organism pathway
Organism: Chromohalobacter israelensis (Prokaryotes > Bacteria > other Gammaproteobacteria > Chromohalobacter)
Projected from a reference pathway through KEGG orthologs, so not all of it need apply to this organism.

## Reactions
- 2-Oxo-2,3-dihydrofuran-5-acetate => 3-Oxoadipate. 2-Oxo-2,3-dihydrofuran-5-acetate + H2O <=> 3-Oxoadipate (R02991, EC 3.1.1.24). Catalysed by 3-oxoadipate enol-lactonase / 4-carboxymuconolactone decarboxylase: Csal_0302.
- Cyclohexane-1-carboxylate => trans-4-Hydroxycyclohexanecarboxylate. Cyclohexane-1-carboxylate + 2 Reduced ferredoxin + Oxygen + 2 H+ <=> trans-4-Hydroxycyclohexanecarboxylate + 2 Oxidized ferredoxin + H2O (R13327, EC 1.14.15.40). Catalysed by 3-phenylpropionate/trans-cinnamate dioxygenase ferredoxin reductase component: Csal_0136.
- 3-Oxoadipyl-CoA => Succinyl-CoA + Acetyl-CoA. Succinyl-CoA + Acetyl-CoA <=> CoA + 3-Oxoadipyl-CoA (R00829, EC 2.3.1.16, 2.3.1.174). Catalysed by acetyl-CoA acyltransferase: Csal_2392; 3-oxoadipyl-CoA thiolase: Csal_0301.
- 3,4-Dihydroxybenzoate => 3-Carboxy-cis,cis-muconate. 3,4-Dihydroxybenzoate + Oxygen <=> 3-Carboxy-cis,cis-muconate (R01631, EC 1.13.11.3). Catalysed by protocatechuate 3,4-dioxygenase, alpha subunit: Csal_0312; protocatechuate 3,4-dioxygenase, beta subunit: Csal_0311.
- 3-Carboxy-cis,cis-muconate => 2-Carboxy-2,5-dihydro-5-oxofuran-2-acetate. 2-Carboxy-2,5-dihydro-5-oxofuran-2-acetate <=> 3-Carboxy-cis,cis-muconate (R03307, EC 5.5.1.2). Catalysed by 3-carboxy-cis,cis-muconate cycloisomerase: Csal_0298.
- 2-Carboxy-2,5-dihydro-5-oxofuran-2-acetate <=> 2-Oxo-2,3-dihydrofuran-5-acetate. 2-Carboxy-2,5-dihydro-5-oxofuran-2-acetate <=> 2-Oxo-2,3-dihydrofuran-5-acetate + CO2 (R03470, EC 4.1.1.44). Catalysed by 3-oxoadipate enol-lactonase / 4-carboxymuconolactone decarboxylase: Csal_0302.
- 3,4-Dihydroxybenzoate => 4-Carboxy-2-hydroxymuconate semialdehyde. 3,4-Dihydroxybenzoate + Oxygen <=> 4-Carboxy-2-hydroxymuconate semialdehyde (R01632, EC 1.13.11.8). Catalysed by protocatechuate 4,5-dioxygenase, alpha chain: Csal_0325; protocatechuate 4,5-dioxygenase, beta chain: Csal_0324.
- Parapyruvate => Pyruvate. Parapyruvate <=> 2 Pyruvate (R00008, EC 4.1.3.17). Catalysed by 4-hydroxy-4-methyl-2-oxoglutarate aldolase: Csal_0329.
- 4-Hydroxybenzoate <=> 3,4-Dihydroxybenzoate. 4-Hydroxybenzoate + Oxygen + NADPH + H+ <=> 3,4-Dihydroxybenzoate + NADP+ + H2O (R01298, EC 1.14.13.2). Catalysed by p-hydroxybenzoate 3-monooxygenase: Csal_0347.
- 4-Hydroxybenzoyl-CoA => 4-Hydroxybenzoate. 4-Hydroxybenzoyl-CoA + H2O <=> 4-Hydroxybenzoate + CoA (R01301, EC 3.1.2.23). Catalysed by 4-hydroxybenzoyl-CoA thioesterase: Csal_1849.
- 3-Hydroxypimeloyl-CoA => 3-Oxopimeloyl-CoA. 3-Hydroxypimeloyl-CoA + NAD+ <=> 3-Oxopimeloyl-CoA + NADH + H+ (R05305, EC 1.1.1.35). Catalysed by 3-hydroxyacyl-CoA dehydrogenase / enoyl-CoA hydratase / 3-hydroxybutyryl-CoA epimerase / enoyl-CoA isomerase: Csal_2393.
- 3-Oxopimeloyl-CoA => Glutaryl-CoA. 3-Oxopimeloyl-CoA + CoA <=> Glutaryl-CoA + Acetyl-CoA (R05586, EC 2.3.1.16). Catalysed by acetyl-CoA acyltransferase: Csal_2392.
- Crotonoyl-CoA => (S)-3-Hydroxybutanoyl-CoA. (S)-3-Hydroxybutanoyl-CoA <=> Crotonoyl-CoA + H2O (R03026, EC 4.2.1.17). Catalysed by 3-hydroxyacyl-CoA dehydrogenase / enoyl-CoA hydratase / 3-hydroxybutyryl-CoA epimerase / enoyl-CoA isomerase: Csal_2393.
- Acetoacetyl-CoA => Acetyl-CoA. 2 Acetyl-CoA <=> CoA + Acetoacetyl-CoA (R00238, EC 2.3.1.16, 2.3.1.9). Catalysed by acetyl-CoA C-acetyltransferase: Csal_3068; acetyl-CoA acyltransferase: Csal_2392.
- Glutaconyl-1-CoA => Crotonoyl-CoA. Glutaconyl-1-CoA <=> Crotonoyl-CoA + CO2 (R03028, EC 1.3.8.6, 7.2.4.5). Catalysed by carboxybiotin decarboxylase: Csal_0694.
- 2-Hydroxy-2-hydropyrone-4,6-dicarboxylate => 2-Pyrone-4,6-dicarboxylate. 2-Hydroxy-2-hydropyrone-4,6-dicarboxylate + NAD+ <=> 2-Pyrone-4,6-dicarboxylate + NADH + H+ (R04278, EC 1.1.1.312). Catalysed by 2-hydroxy-4-carboxymuconate semialdehyde hemiacetal dehydrogenase: Csal_0286.
- (1E)-4-Oxobut-1-ene-1,2,4-tricarboxylate => 4-Carboxy-4-hydroxy-2-oxoadipate. 4-Carboxy-4-hydroxy-2-oxoadipate <=> (1E)-4-Oxobut-1-ene-1,2,4-tricarboxylate + H2O (R04478, EC 4.2.1.83). Catalysed by 4-oxalomesaconate hydratase: Csal_0330.
- 4-Carboxy-4-hydroxy-2-oxoadipate <=> Oxaloacetate + Pyruvate (R00350, EC 4.1.3.17). Catalysed by 4-hydroxy-4-methyl-2-oxoglutarate aldolase: Csal_0329.
- (1E)-4-Oxobut-1-ene-1,2,4-tricarboxylate <=> (1E,3E)-4-Hydroxybuta-1,3-diene-1,2,4-tricarboxylate (R07839, EC 5.3.2.8). Catalysed by 4-oxalomesaconate tautomerase: Csal_0328.
- 2-Hydroxy-2-hydropyrone-4,6-dicarboxylate => 2-Pyrone-4,6-dicarboxylate. 2-Hydroxy-2-hydropyrone-4,6-dicarboxylate + NADP+ <=> 2-Pyrone-4,6-dicarboxylate + NADPH + H+ (R04279, EC 1.1.1.312). Catalysed by 2-hydroxy-4-carboxymuconate semialdehyde hemiacetal dehydrogenase: Csal_0286.

This pathway is Benzoate degradation - Chromohalobacter israelensis.
KEGG pathway csa00362
Class: Metabolism > Xenobiotics biodegradation and metabolism
